L-methionine biosynthesis via salvage pathway in Entomobacter blattae

Class: Amino-acid biosynthesis. Proteins placed by automatic annotation (unreviewed entries).

Sub-pathway: S-methyl-5-thio-alpha-D-ribose 1-phosphate from S-methyl-5'-thioadenosine (phosphorylase route)
Step 1 of 1: S-methyl-5'-thioadenosine phosphorylase (EC 2.4.2.28). Genes: mtnP (JGUZn3_13020, A0A7H1NRW8)
  S-methyl-5'-thioadenosine + phosphate = 5-(methylsulfanyl)-alpha-D-ribose 1-phosphate + adenine [RHEA:11852]
